Ergothioneine biosynthesis in Actinoplanes lutulentus

Class: Amino-acid biosynthesis. Proteins placed by automatic annotation (unreviewed entries).

Member: glutamate--cysteine ligase (EC 6.3.2.2). Genes: egtA (B0I29_12679, A0A327YYV4)
  L-cysteine + L-glutamate + ATP = gamma-L-glutamyl-L-cysteine + ADP + phosphate + H(+) [RHEA:13285]
Member: L-histidine N(alpha)-methyltransferase (EC 2.1.1.44). Genes: egtD (B0I29_12682, A0A327Z340)
  L-histidine + 3 S-adenosyl-L-methionine = hercynine + 3 S-adenosyl-L-homocysteine + 3 H(+) [RHEA:38471]
Member: gamma-glutamyl hercynylcysteine S-oxide synthase (EC 1.14.99.50). Genes: egtB (B0I29_12680, A0A327YYP5)
  gamma-L-glutamyl-L-cysteine + hercynine + O2 = gamma-L-glutamyl-hercynylcysteine S-oxide + H2O [RHEA:42672]
Member: gamma-glutamyl hercynylcysteine S-oxide hydrolase (EC 3.5.1.118). Genes: egtC (B0I29_12681, A0A327YYB2)
  gamma-L-glutamyl-hercynylcysteine S-oxide + H2O = S-(hercyn-2-yl)-L-cysteine S-oxide + L-glutamate [RHEA:42684]
